Lelliottia_amnigena_S18_bc18__testmultiplegenomes_RAST_fbamodel_SEED_model (TheMEMOLab/SalmonMicrobialGenomeAtlas_SMGA): genome-scale metabolic model of Lelliottia amnigena
File Lelliottia_amnigena_S18_bc18__testmultiplegenomes.RAST.fbamodel.sbml in the GitHub repository TheMEMOLab/SalmonMicrobialGenomeAtlas_SMGA.

The model has 1634 reactions, 1527 metabolites and 1563 genes. Metabolites by compartment: cytosol_0 1215, extracellular_0 312.
The model file names no subsystems; reactions are grouped by the subsystem or pathway that their identifiers have in BiGG, VMH, KEGG or MetaCyc, so a group may be only a fragment of its pathway.

Subsystems (reactions, genes):
- Reactions with no subsystem: 377, 344
- Transport: 206, 466
- Exchange and demand reactions: 159, 0
- Purine metabolism: 81, 78
- Pyrimidine metabolism: 75, 51
- Fatty acid biosynthesis: 35, 17
- Cysteine and methionine metabolism: 30, 39
- Glycine, serine and threonine metabolism: 28, 44
- Arginine and proline metabolism: 28, 41
- Porphyrin and chlorophyll metabolism: 22, 16
- Phenylalanine, tyrosine and tryptophan biosynthesis: 21, 21
- Glycolysis / Gluconeogenesis: 20, 51
- Pentose phosphate pathway: 20, 24
- Pentose and glucuronate interconversions: 19, 28
- Alanine, aspartate and glutamate metabolism: 19, 51
- Amino sugar and nucleotide sugar metabolism: 19, 21
- Lipopolysaccharide biosynthesis: 19, 18
- Galactose metabolism: 18, 27
- Nicotinate and nicotinamide metabolism: 18, 27
- Ubiquinone and other terpenoid-quinone biosynthesis: 17, 37
- Folate biosynthesis: 15, 14
- Fatty acid elongation: 14, 6
- Starch and sucrose metabolism: 14, 22
- Histidine metabolism: 14, 12
- Pyruvate metabolism: 13, 28
- Fructose and mannose metabolism: 13, 12
- Vitamin B6 metabolism: 13, 18
- Pantothenate and CoA biosynthesis: 13, 11
- Lysine biosynthesis: 12, 10
- Citrate cycle (TCA cycle): 11, 20
- Valine, leucine and isoleucine biosynthesis: 11, 15
- Terpenoid backbone biosynthesis: 11, 8
- Riboflavin metabolism: 10, 10
- Glyoxylate and dicarboxylate metabolism: 10, 28
- Fatty Acid Degradation: 9, 6
- Thiamine metabolism: 9, 10
- Propanoate metabolism: 8, 21
- Glutathione metabolism: 8, 16
- One carbon pool by folate: 8, 8
- biotin biosynthesis I: 8, 6
- Methane metabolism: 7, 13
- Biotin metabolism: 7, 9
- Peptidoglycan biosynthesis: 7, 5
- superpathway of chorismate metabolism: 7, 7
- Valine, leucine and isoleucine degradation: 7, 5
- Nitrogen metabolism: 6, 12
- Phenylalanine metabolism: 6, 27
- Streptomycin biosynthesis: 6, 7
- molybdenum cofactor biosynthesis: 6, 6
- Glycerophospholipid metabolism: 5, 6
- Ascorbate and aldarate metabolism: 5, 5
- Glycerolipid metabolism: 4, 10
- Sulfur metabolism: 4, 8
- enterobacterial common antigen biosynthesis: 4, 4
- Carbon fixation in photosynthetic organisms: 3, 8
- Butanoate metabolism: 3, 6
- Lysine degradation: 3, 4
- D-Glutamine and D-glutamate metabolism: 3, 3
- glycerol-3-phosphate to cytochrome bo oxidase electron transfer: 2, 5
- Taurine and hypotaurine metabolism: 2, 3
- Carbon fixation pathways in prokaryotes: 2, 5
- aerobic respiration I (cytochrome c): 2, 14
- Biosynthesis of siderophore group nonribosomal peptides: 2, 4
- Lipid A-core biosynthesis (E. coli K-12): 2, 3
- 2-deoxy-D-glucose 6-phosphate degradation: 2, 4
- Inositol phosphate metabolism: 2, 1
- Aminobenzoate degradation: 2, 3
- Lipoic acid metabolism: 2, 1
- adenosylcobalamin biosynthesis II (aerobic): 2, 1
- D-Alanine metabolism: 2, 7
- Tryptophan metabolism: 2, 2
- beta-Alanine metabolism: 2, 2
- long-chain fatty acid activation: 2, 3
- bis(guanylyl molybdenum cofactor) biosynthesis: 2, 1
- Phosphonate and phosphinate metabolism: 2, 5
- (aminomethyl)phosphonate degradation: 1, 2
- mixed acid fermentation: 1, 9
- glycerol degradation I: 1, 1
- superoxide radicals degradation: 1, 3
- TCA cycle VII (acetate-producers): 1, 1
- ATP biosynthesis: 1, 10
- superpathway of methylglyoxal degradation: 1, 5
- pyruvate to cytochrome bo oxidase electron transfer: 1, 1
- sedoheptulose bisphosphate bypass: 1, 1
- pentose phosphate pathway (oxidative branch) I: 1, 2
- methanogenesis from H2 and CO2: 1, 1
- S-adenosyl-L-methionine cycle I: 1, 1
- superpathway of (Kdo)2-lipid A biosynthesis: 1, 3
- spermine and spermidine degradation I: 1, 1
- sporopollenin precursors biosynthesis: 1, 1
- Cyanoamino acid metabolism: 1, 2
- ketogluconate metabolism: 1, 1
- L-lysine biosynthesis I: 1, 2
- superpathway of phospholipid biosynthesis I (bacteria): 1, 2
- glucose and glucose-1-phosphate degradation: 1, 3
- Butirosin and neomycin biosynthesis: 1, 1
- rubber biosynthesis: 1, 1
- glycerol degradation V: 1, 1
- formaldehyde oxidation II (glutathione-dependent): 1, 1
- heterolactic fermentation: 1, 1
- Tyrosine metabolism: 1, 1
- Biosynthesis of unsaturated fatty acids: 1, 1
- ophiobolin F biosynthesis: 1, 1
- Selenocompound metabolism: 1, 1
- L-methionine salvage from L-homocysteine: 1, 1
- Styrene degradation: 1, 2
- trehalose biosynthesis I: 1, 2
- superpathway of histidine, purine, and pyrimidine biosynthesis: 1, 2
- 9-decynoate biosynthesis: 1, 2
- muropeptide degradation: 1, 1
- pyruvate fermentation to ethanol II: 1, 1
- superpathway of purine nucleotides de novo biosynthesis II: 1, 1
- aminopropanol phosphate biosynthesis II: 1, 1
- superpathway of fucose and rhamnose degradation: 1, 1
- thiamine diphosphate biosynthesis I (E. coli): 1, 1
- L-lysine degradation VII: 1, 0
- prenylated FMNH2 biosynthesis: 1, 1
- biotin biosynthesis II: 1, 1
- thiazole biosynthesis I (facultative anaerobic bacteria): 1, 1
- thiazole biosynthesis II (aerobic bacteria): 1, 1
- guanylyl molybdenum cofactor biosynthesis: 1, 1
- pyruvate fermentation to acetate and lactate I: 1, 4
- arsenic detoxification (yeast): 1, 1
- methylerythritol phosphate pathway I: 1, 1
- lipoate biosynthesis and incorporation III (Bacillus): 1, 1
- glycogen degradation I: 1, 3
- iron reduction and absorption: 1, 0

Biomass reaction GramNegativeBiomass auto biomass: 0.0169494 dCTP + 0.00280616 Tetrahydrofolate + 0.285438 L-Lysine + 0.00280616 Ubiquinone-8 + 35.5403 H2O + Protein biosynthesis + 0.00280616 ACP + 0.00280616 Riboflavin + 0.00280616 NAD + 0.50987 Glycine + 0.120677 L-Tyrosine + DNA replication + 0.219088 L-Glutamate + 0.00280616 Calomide + 0.00280616 Mg + 0.00280616 Sulfate + 0.0169494 dGTP + 0.015091 TTP + 0.00280616 Putrescine + 0.00280616 FAD + 0.00280616 GSH + 0.00280616 BIOT + RNA transcription + 0.00280616 5-Methyltetrahydrofolate + 0.00280616 Cu2+ + 0.00280616 Siroheme + 0.00280616 Fe2+ + 0.241799 L-Isoleucine + 0.375389 L-Leucine + 0.184355 L-Proline + 0.00280616 FMN + 0.135407 GTP + 0.00280616 10-Formyltetrahydrofolate + 0.0311453 Phosphatidylglycerol dioctadecanoyl + 0.00280616 Co2+ + 0.427934 L-Alanine + 0.00280616 UDP-N-acetylglucosamine + 0.0472019 L-Tryptophan + 0.00280616 TPP + 0.00280616 Ca2+ + 0.352233 L-Valine + 0.179456 L-Serine + 0.0250106 core oligosaccharide lipid A + 0.00280616 CoA + 0.127801 L-Methionine + 0.0311453 Stearoylcardiolipin (B. subtilis) + 0.219088 L-Glutamine + 0.0792636 L-Histidine + 0.00280616 NADP + 0.00280616 fe3 + 0.00280616 Menaquinone 8 + 0.154519 L-Phenylalanine + 0.246697 L-Arginine + 0.00280616 Zn2+ + 0.00280616 2-Demethylmenaquinone 8 + 0.200831 L-Asparagine + 0.00280616 Mn2+ + 40.1102 ATP + 0.0250106 Peptidoglycan polymer (n subunits) + 0.00280616 Heme + 0.200831 L-Aspartate + 0.0761465 L-Cysteine + 0.00280616 Spermidine + 0.00280616 K+ + 0.0250106 Bactoprenyl diphosphate + 0.00280616 S-Adenosyl-L-methionine + 0.211073 L-Threonine + 0.0311453 phosphatidylethanolamine dioctadecanoyl + 0.00280616 Pyridoxal phosphate + 0.015091 dATP + 0.00280616 Cl- + 0.0908319 UTP + 0.0841036 CTP => Biomass + 40 ADP + 39.9972 Phosphate + 0.0250106 Peptidoglycan polymer (n-1 subunits) + 0.00280616 apo-ACP + 40 H+ + 0.484599 PPi + 0.00280616 Cobinamide + 0.00280616 Dimethylbenzimidazole